# "glycolysis > cytosolic branch > fructose-2,6-bisphosphatase (Fru2,6BisPase)"

Organism: Chlamydomonas reinhardtii
Source: MapMan bin assignment (MapMan 3, JGI v5.5)

Genes assigned to this bin (2):
- CHLRE_16g652150v5 (uncharacterized protein)
- CHLRE_16g691888v5 (uncharacterized protein)

Identifier: 4.1.6
Parent bin: glycolysis > cytosolic branch
